# Basal transcription factors - Pyrococcus yayanosii
KEGG pathway pya03022
Organism: Pyrococcus yayanosii (Prokaryotes > Archaea > Methanobacteriota > Pyrococcus)
Genes are placed on KEGG's reference pathway by orthology. The organism may not use every step.
Class: Genetic Information Processing > Transcription

## Genes
PYCH_00280: putative transcription initiation factor IIB [K03124]
PYCH_03100: transcription initiation factor IIB [K03124]
PYCH_09230: transcription factor [K03120]
PYCH_12230: transcription initiation factor E subunit alpha [K03136]
PYCH_02780: DNA repair helicase rad3 [K10844; EC 5.6.2.3]
